Organism: Mus musculus (translated from human by orthology)

Regulation collected from pathway and interaction resources:
- Ar (Androgen receptor) regulates transcription of [this gene product] [HTRIdb; PMID 20610535]
- Foxp3 (Forkhead box protein P3) regulates transcription of [this gene product] [HTRIdb; PMID 20554955]
- Binding partners, no direction known: Ahcy [HINT, InnateDB, IntAct; PMID 25910212, 33961781, 35271311, 25416956, 31515488]; Pin1 [HuRI, IntAct; PMID 25416956, 32296183]; Pin1rt1 [HuRI, IntAct; PMID 25416956, 32296183]

Target: Ankrd40
Identifier: Q5SUE8
Protein name: Ankyrin repeat domain-containing protein 40